# Protein homeostasis > protein quality control > smallHsp holdase chaperone activities > class-ER protein

Organism: Setaria italica
Source: MapMan bin assignment (PLAZA 5.0)

Genes assigned to this bin (2):
- Seita.7G111700
- Seita.8G079900

Identifier: 19.1.8.12
Parent bin: Protein homeostasis > protein quality control > smallHsp holdase chaperone activities
